Organism: Homo sapiens
Category: Drug Action

Reactions among these elements:
1. Adenosine triphosphate => cAMP + Pyrophosphate; catalysed by Adenylate cyclase type 2 (ADCY2), Adenylate cyclase bound to G(s) subunit alpha (ADCY2, GNAS), Adenylate Cyclase  (ADCY10), Adenylyl cyclase complex (ADCY1, ADCY2, ADCY3, ADCY5, ADCY6, ADCY7, ADCY8, ADCY9, ADCY4)
2. Adenosine triphosphate => cAMP; catalysed by Adenylate cyclase type 2 (ADCY2)

Proteins:
Adenylate cyclase type 2 (ADCY2, Q08462); G protein-activated inward rectifier potassium channel 1 (KCNJ3, P48549); Substance-P receptor (TACR1, P25103); Mu-type opioid receptor (OPRM1, P35372); Guanine nucleotide-binding protein G(i) subunit alpha-1 (GNAI1, P63096); Adenylate cyclase

Genes in the diagram:
GABRG2, GABBR1, CACNA1B, GNB1, GNG2

Compounds and other labels in the diagram:
Activation; Adenosine triphosphate; Calcium; Dezocine; Dopamine; Guanosine triphosphate; Inhibition; Magnesium; Potassium; Pyrophosphate; Sodium; Substance P; γ-Aminobutyric acid

Summary:
Dezocaine is a partial opiate drug and is used for pain management. It is an effective alternative to fentanyl when administered during outpatient laparoscopy. Dezocine is a mu-opioid receptor agonist in the central nervous system, especially the limbic system, thalamus, striatum, hypothalamus, midbrain, and laminae I, II, IV, And V of the dorsal horn of the spinal cord. Dezocaine is a kappa-opioid antagonist in the spinal cord and the cerebral cortex. Possible opioid related side effects include, but are not limited to, drowsiness, nausea, headache, dry mouth, constipation, difficulty passing urine, and mild euphoria. Dezocine binds on pre-synaptic mu opioid receptors. Opiate receptors are coupled with G-protein receptors and function as both positive and negative regulators of synaptic transmission via G-proteins that activate effector proteins. Binding of the opiate stimulates the exchange of GTP for GDP on the G-protein complex. As the effector system is adenylate cyclase and cAMP located at the inner surface of the plasma membrane, opioids decrease intracellular cAMP by inhibiting adenylate cyclase. The activation of the mu-opioid receptors causes the Gi subunit of the mu opioid receptor to activate the inwardly rectifying potassium channel increasing K+ conductance which causes hyperpolarization of the neuron. Through the gamma subunit of the mu-opioid receptor the N-type calcium channels on the neuron is inhibited, further causing hyperpolarization. Subsequently, the release of nociceptive neurotransmitters such as GABA is inhibited. Less GABA leads to disinhibition of dopamine cell firing in the spinal cord pain transmission neurons. This leads to analgesia and less pain signalling.

References:
PMID 29126136, PMID 20926668, PMID 9399970, PMID 10958085, PMID 12513698, PMID 9972766, PMID 1361946, PMID 11702089, PMID 14702039

Pathway: Dezocine Mu Opioid Agonism Action Pathway (SMP0126631)